L-threonine biosynthesis in Pseudoduganella guangdongensis

Class: Amino-acid biosynthesis. Proteins placed by automatic annotation (unreviewed entries).

Sub-pathway: L-threonine from L-aspartate
Step 1 of 5: aspartate kinase (EC 2.7.2.4). Genes: GTP41_09310 (A0A6N9HG84)
  L-aspartate + ATP = 4-phospho-L-aspartate + ADP [RHEA:23776]
Step 2 of 5: aspartate-semialdehyde dehydrogenase (EC 1.2.1.11). Genes: asd (GTP41_25445, A0A6N9HPP0)
  L-aspartate 4-semialdehyde + phosphate + NADP(+) = 4-phospho-L-aspartate + NADPH + H(+) [RHEA:24284]
Step 4 of 5: homoserine kinase (EC 2.7.1.39). Genes: thrB (GTP41_15755, A0A6N9HKN6)
  L-homoserine + ATP = O-phospho-L-homoserine + ADP + H(+) [RHEA:13985]
Step 5 of 5: threonine synthase (EC 4.2.3.1). Genes: GTP41_16445 (A0A6N9HKI5)
  O-phospho-L-homoserine + H2O = L-threonine + phosphate [RHEA:10840]

Not placed at a step:
Other members. Genes: GTP41_22460 (A0A6N9HPY4)
